# Dca35214 targets

Organism: Dianthus caryophyllus
Source: PlantRegMap
Method: promoter scan with the factor's binding motif, no further support

Genes with the motif in their promoter (774):
Dca34098, Dca54350, Dca51673, Dca19181, Dca44689, Dca47920, Dca41862, Dca364, Dca18518, Dca37420, Dca25937, Dca56220, Dca11436, Dca54607, Dca9218, Dca19330, Dca12649, Dca27895, Dca7255, Dca20359, Dca16862, Dca14054, Dca49004, Dca17009, Dca11627,
Dca22387, Dca48086, Dca51418, Dca21475, Dca55206, Dca55643, Dca12740, Dca11112, Dca40966, Dca40131, Dca48557, Dca48624, Dca13385, Dca58001, Dca58186, Dca19126, Dca51235, Dca34646, Dca16089, Dca49975, Dca26710, Dca37677, Dca10885, Dca51806, Dca58199,
Dca32133, Dca26885, Dca16877, Dca9381, Dca7548, Dca2702, Dca31411, Dca36730, Dca33157, Dca54353, Dca2809, Dca16512, Dca45304, Dca24589, Dca9749, Dca51004, Dca17020, Dca14709, Dca9421, Dca34301, Dca23721, Dca56548, Dca18483, Dca38041, Dca60098,
Dca29035, Dca26063, Dca16222, Dca47089, Dca53177, Dca38355, Dca35922, Dca24369, Dca22547, Dca55478, Dca12498, Dca36337, Dca59279, Dca54024, Dca38537, Dca51903, Dca51807, Dca30713, Dca1982, Dca44590, Dca5268, Dca13947, Dca32974, Dca46315, Dca58188,
Dca19818, Dca58061, Dca14753, Dca50473, Dca60161, Dca14847, Dca6020, Dca20573, Dca34844, Dca20165, Dca27509, Dca55813, Dca20587, Dca5177, Dca40605, Dca35548, Dca50458, Dca44772, Dca4358, Dca4508, Dca31754, Dca60978, Dca6268, Dca26764, Dca41890,
Dca57431, Dca21079, Dca37653, Dca53671, Dca11628, Dca55355, Dca23388, Dca57376, Dca42707, Dca12677, Dca2574, Dca52374, Dca50231, Dca52029, Dca24510, Dca47533, Dca40186, Dca6796, Dca59181, Dca60875, Dca26023, Dca9444, Dca31234, Dca54833, Dca41903,
Dca33799, Dca15313, Dca13372, Dca51737, Dca53381, Dca46791, Dca28594, Dca6174, Dca4571, Dca34165, Dca29931, Dca25706, Dca47649, Dca61582, Dca55851, Dca20050, Dca1269, Dca6999, Dca27683, Dca1100, Dca46496, Dca23513, Dca36617, Dca12108, Dca9531,
Dca17936, Dca45916, Dca532, Dca20871, Dca27561, Dca43454, Dca477, Dca36197, Dca18521, Dca6643, Dca29981, Dca26036, Dca4192, Dca58867, Dca9742, Dca23620, Dca44974, Dca35575, Dca20804, Dca1106, Dca47571, Dca725, Dca27670, Dca27383, Dca20542,
Dca7199, Dca46178, Dca9411, Dca2130, Dca16067, Dca20675, Dca61145, Dca18823, Dca10467, Dca42857, Dca12412, Dca3289, Dca3287, Dca30899, Dca57810, Dca33321, Dca37205, Dca24733, Dca14229, Dca34633, Dca7748, Dca32486, Dca58873, Dca48538, Dca8994,
Dca24829, Dca60157, Dca49974, Dca44836, Dca54749, Dca6462, Dca44607, Dca26810, Dca6942, Dca60782, Dca15457, Dca53802, Dca27200, Dca35382, Dca46228, Dca5661, Dca18979, Dca32737, Dca51405, Dca53423, Dca41011, Dca24464, Dca19187, Dca45913, Dca20995,
Dca35015, Dca42487, Dca38890, Dca42354, Dca60254, Dca3222, Dca56068, Dca54568, Dca13060, Dca29726, Dca20962, Dca14224, Dca29348, Dca56961, Dca25930, Dca32026, Dca21009, Dca33314, Dca45, Dca58820, Dca14231, Dca15682, Dca53123, Dca6976, Dca1208,
Dca62377, Dca27554, Dca56676, Dca44513, Dca41156, Dca9600, Dca6608, Dca20979, Dca46573, Dca21064, Dca6644, Dca15020, Dca41654, Dca32679, Dca23930, Dca16353, Dca48102, Dca38885, Dca29590, Dca1804, Dca50467, Dca26085, Dca16393, Dca23291, Dca21156,
Dca62385, Dca12411, Dca14754, Dca30337, Dca51960, Dca57089, Dca5179, Dca55574, Dca960, Dca50562, Dca60976, Dca16550, Dca34398, Dca38128, Dca56410, Dca25052, Dca206, Dca9630, Dca34488, Dca10056, Dca36531, Dca32738, Dca60116, Dca12172, Dca41904,
Dca25236, Dca45156, Dca44081, Dca1524, Dca19055, Dca20977, Dca38031, Dca35077, Dca11323, Dca54481, Dca38204, Dca10735, Dca30970, Dca49101, Dca38230, Dca39483, Dca28581, Dca60690, Dca33008, Dca57552, Dca30085, Dca19051, Dca32538, Dca8861, Dca14439,
Dca59157, Dca43778, Dca28684, Dca52119, Dca35895, Dca45135, Dca40609, Dca61296, Dca44801, Dca15584, Dca7063, Dca28782, Dca10345, Dca40728, Dca44485, Dca48057, Dca53939, Dca4985, Dca42674, Dca54587, Dca38945, Dca39795, Dca29954, Dca51404, Dca60441,
Dca24832, Dca50613, Dca35201, Dca9457, Dca48486, Dca41, Dca48396, Dca16925, Dca11864, Dca61177, Dca32518, Dca40560, Dca37201, Dca53985, Dca9596, Dca48157, Dca41154, Dca3763, Dca39406, Dca57340, Dca13112, Dca6021, Dca36582, Dca16712, Dca25800,
Dca3449, Dca1323, Dca30562, Dca54373, Dca1105, Dca59773, Dca55030, Dca45655, Dca43053, Dca34020, Dca58050, Dca32750, Dca29005, Dca59606, Dca13106, Dca48611, Dca32036, Dca10296, Dca9156, Dca34682, Dca62414, Dca6714, Dca12333, Dca44299, Dca14002,
Dca35204, Dca59451, Dca58049, Dca54962, Dca42939, Dca58729, Dca18310, Dca40095, Dca15032, Dca10240, Dca31384, Dca39788, Dca21565, Dca48336, Dca28825, Dca49994, Dca39828, Dca59712, Dca26854, Dca14178, Dca10704, Dca4387, Dca12917, Dca33435, Dca23287,
Dca24885, Dca15441, Dca24574, Dca12031, Dca13525, Dca45259, Dca31236, Dca5232, Dca32354, Dca4236, Dca1981, Dca48323, Dca58583, Dca24013, Dca21601, Dca18131, Dca39935, Dca18896, Dca207, Dca28794, Dca18309, Dca59405, Dca24961, Dca22259, Dca59727,
Dca14412, Dca61568, Dca41541, Dca29225, Dca8922, Dca665, Dca48762, Dca38538, Dca738, Dca46298, Dca51263, Dca1325, Dca52383, Dca4177, Dca15311, Dca51932, Dca20670, Dca11205, Dca51617, Dca36854, Dca13594, Dca21983, Dca57618, Dca30149, Dca15204,
Dca12979, Dca59171, Dca30628, Dca55048, Dca32581, Dca7074, Dca31697, Dca17938, Dca2124, Dca4596, Dca40552, Dca60277, Dca2525, Dca30254, Dca45856, Dca32462, Dca27581, Dca24940, Dca59478, Dca2182, Dca14499, Dca18967, Dca46829, Dca8554, Dca6807,
Dca13972, Dca53733, Dca26144, Dca22452, Dca6166, Dca17166, Dca15253, Dca37779, Dca18439, Dca49371, Dca60373, Dca44232, Dca38891, Dca24261, Dca12294, Dca31228, Dca56130, Dca12434, Dca23058, Dca11543, Dca6461, Dca50809, Dca44087, Dca44211, Dca32042,
Dca58112, Dca15591, Dca56135, Dca30443, Dca37034, Dca28082, Dca6722, Dca59492, Dca1954, Dca53308, Dca58436, Dca48966, Dca36181, Dca11355, Dca61840, Dca15785, Dca35786, Dca34209, Dca58959, Dca57570, Dca45209, Dca21181, Dca7794, Dca28488, Dca57603,
Dca7288, Dca21041, Dca20329, Dca7182, Dca50006, Dca48904, Dca32444, Dca24316, Dca35493, Dca20616, Dca57540, Dca43894, Dca13177, Dca36382, Dca53608, Dca8334, Dca58369, Dca31575, Dca40999, Dca4126, Dca35076, Dca28925, Dca3919, Dca18648, Dca4811,
Dca56698, Dca43183, Dca42027, Dca31992, Dca17358, Dca39412, Dca49574, Dca20544, Dca50460, Dca50905, Dca4320, Dca11580, Dca10344, Dca57817, Dca50716, Dca27054, Dca57539, Dca15905, Dca22094, Dca49867, Dca120, Dca6458, Dca59665, Dca36847, Dca47615,
Dca49022, Dca38319, Dca20033, Dca56501, Dca3123, Dca32886, Dca30078, Dca62118, Dca41759, Dca2306, Dca45176, Dca45590, Dca29120, Dca57098, Dca25417, Dca14057, Dca8171, Dca60999, Dca45192, Dca2942, Dca27193, Dca42322, Dca62294, Dca6269, Dca38345,
Dca58734, Dca51158, Dca5359, Dca43734, Dca43865, Dca56069, Dca30396, Dca30102, Dca5125, Dca40142, Dca40259, Dca56086, Dca46389, Dca60044, Dca58722, Dca15008, Dca52332, Dca44203, Dca59349, Dca60428, Dca36755, Dca43776, Dca48302, Dca2464, Dca28466,
Dca53761, Dca21567, Dca15494, Dca33159, Dca49058, Dca18825, Dca19730, Dca17741, Dca35620, Dca20226, Dca47637, Dca46001, Dca28954, Dca23269, Dca59932, Dca54484, Dca9865, Dca49381, Dca9519, Dca7308, Dca51858, Dca16956, Dca23258, Dca60887, Dca50839,
Dca19380, Dca19472, Dca33246, Dca55786, Dca545, Dca37710, Dca12935, Dca56355, Dca7452, Dca49468, Dca21651, Dca45568, Dca25051, Dca42565, Dca52388, Dca26048, Dca10242, Dca57306, Dca59839, Dca57147, Dca6617, Dca29206, Dca23996, Dca61258, Dca32853,
Dca47408, Dca59138, Dca45998, Dca13335, Dca8268, Dca29255, Dca14114, Dca20330, Dca58175, Dca29642, Dca51719, Dca51888, Dca27104, Dca28866, Dca23074, Dca39003, Dca45917, Dca59713, Dca33837, Dca40524, Dca6580, Dca806, Dca51648, Dca57060, Dca9054,
Dca15167, Dca19614, Dca34626, Dca37502, Dca5926, Dca37706, Dca40965, Dca17865, Dca40769, Dca18523, Dca50442, Dca55734, Dca11148, Dca52495, Dca18247, Dca16522, Dca15116, Dca57398, Dca44042, Dca21003, Dca7164, Dca17303, Dca49940, Dca1157
